Glycine and Serine Metabolism in Massilia yuzhufengensis CGMCC 1 12041
Subsystem of EMBL GEMs Massilia yuzhufengensis CGMCC 1 12041, a genome-scale metabolic model of Massilia yuzhufengensis CGMCC 1 12041. It holds 9 reactions and 12 genes.
The model file names no subsystems; reactions are grouped by the subsystem or pathway that their identifiers have in BiGG, VMH, KEGG or MetaCyc, so a group may be only a fragment of its pathway.

- NADP+ + D-Serine ⇌ 2-Aminomalonate semialdehyde + H+ + NADPH in the cytosol. D-serine dehydrogenase, encoded by WP_091873983.1.
- NADP+ + L-Serine ⇌ 2-Aminomalonate semialdehyde + H+ + NADPH in the cytosol. L-serine dehydrogenase (EC 1.1.1.276), encoded by WP_091873983.1 or WP_091875761.1.
- ATP + (R)-Glycerate → D-Glycerate 2-phosphate + ADP + H+ in the cytosol. Glycerate kinase (EC 2.7.1.31), encoded by WP_091874369.1.
- 3-Phospho-D-glycerate + NAD+ → 3-Phosphohydroxypyruvate + H+ + NADH in the cytosol. Phosphoglycerate dehydrogenase (EC 1.1.1.95), encoded by WP_091874388.1.
- 3-Phosphohydroxypyruvate + L-Glutamate → 2-Oxoglutarate + O-Phospho-L-serine in the cytosol. Phosphoserine transaminase (EC 2.6.1.52), encoded by WP_091876129.1.
- H2O + O-Phospho-L-serine → Phosphate + L-Serine in the cytosol. Phosphoserine phosphatase (L-serine) (EC 3.1.3.3), encoded by WP_091872085.1 or WP_091875809.1 or WP_091876497.1.
- L-Serine + 5,6,7,8-Tetrahydrofolate ⇌ Glycine + H2O + 5,10-Methylenetetrahydrofolate in the cytosol. Glycine hydroxymethyltransferase, reversible (EC 2.1.2.1), encoded by WP_091873745.1.
- Acetyl-CoA + Glycine ⇌ L-2-Amino-3-oxobutanoate + CoA in the cytosol. Glycine C-acetyltransferase (EC 2.3.1.37), encoded by WP_091874626.1.
- L-Serine → Ammonium + Pyruvate in the cytosol. L-serine deaminase (EC 4.3.1.19), encoded by WP_091874628.1 or WP_091875015.1.